# Phosphatidylinositol signaling system - Pieris brassicae (large cabbage white)
KEGG pathway pbx04070
Organism: Pieris brassicae (large cabbage white) (Eukaryotes > Animals > Insects > Lepidoptera)
Derived from the reference map by orthology, which does not show that the pathway is active here.
Class: Environmental Information Processing > Signal transduction

[Reactions]
* 1D-myo-Inositol 3-phosphate => myo-Inositol. 1D-myo-Inositol 3-phosphate + H2O <=> myo-Inositol + Orthophosphate (R01187, EC 3.1.3.25). Catalysed by myo-inositol-1(or 4)-monophosphatase: 123711974.
* myo-Inositol + CDP-diacylglycerol => 1-Phosphatidyl-D-myo-inositol. CDP-diacylglycerol + myo-Inositol <=> CMP + 1-Phosphatidyl-D-myo-inositol (R01802, EC 2.7.8.11). Catalysed by CDP-diacylglycerol--inositol 3-phosphatidyltransferase: Pis (123710167).
* 1-Phosphatidyl-D-myo-inositol => 1,2-Diacyl-sn-glycerol + Inositol 1-phosphate. 1-Phosphatidyl-D-myo-inositol + H2O <=> Inositol 1-phosphate + 1,2-Diacyl-sn-glycerol (R03332, EC 3.1.4.11). Catalysed by phosphatidylinositol phospholipase C, gamma-1: sl (123718383); phosphatidylinositol phospholipase C, beta: norpA (123707048), Plc21C (123718988); phosphatidylinositol phospholipase C, epsilon: 123718025.
* Inositol 1-phosphate => myo-Inositol. Inositol 1-phosphate + H2O <=> myo-Inositol + Orthophosphate (R01185, EC 3.1.3.25). Catalysed by myo-inositol-1(or 4)-monophosphatase: 123711974.
* 1,2-Diacyl-sn-glycerol => Phosphatidate. ATP + 1,2-Diacyl-sn-glycerol <=> ADP + Phosphatidate (R02240, EC 2.7.1.107). Catalysed by diacylglycerol kinase (ATP): 123708270, 123708368, rdgA (123715698), Dgk (123717443).
* Phosphatidate => CDP-diacylglycerol. CTP + Phosphatidate <=> Diphosphate + CDP-diacylglycerol (R01799, EC 2.7.7.41). Catalysed by phosphatidate cytidylyltransferase: Cds (123714056).
* 1-Phosphatidyl-D-myo-inositol => 1-Phosphatidyl-1D-myo-inositol 4-phosphate. ATP + 1-Phosphatidyl-D-myo-inositol <=> ADP + 1-Phosphatidyl-1D-myo-inositol 4-phosphate (R03361, EC 2.7.1.67). Catalysed by phosphatidylinositol 4-kinase A: Pi4KIIIalpha (123713028); phosphatidylinositol 4-kinase type 2: Pi4KIIalpha (123710113); phosphatidylinositol 4-kinase B: fwd (123710745).
* 1-Phosphatidyl-1D-myo-inositol 4-phosphate => 1-Phosphatidyl-D-myo-inositol 4,5-bisphosphate. ATP + 1-Phosphatidyl-1D-myo-inositol 4-phosphate <=> ADP + 1-Phosphatidyl-D-myo-inositol 4,5-bisphosphate (R03469, EC 2.7.1.68). Catalysed by 1-phosphatidylinositol-4-phosphate 5-kinase: 123718907.
* 1-Phosphatidyl-D-myo-inositol 4,5-bisphosphate => D-myo-Inositol 1,4,5-trisphosphate + 1,2-Diacyl-sn-glycerol. 1-Phosphatidyl-D-myo-inositol 4,5-bisphosphate + H2O <=> D-myo-Inositol 1,4,5-trisphosphate + 1,2-Diacyl-sn-glycerol (R03435, EC 3.1.4.11). Catalysed by phosphatidylinositol phospholipase C, gamma-1: sl; phosphatidylinositol phospholipase C, beta: norpA, Plc21C; phosphatidylinositol phospholipase C, epsilon: 123718025.
* 1D-myo-Inositol 1,4-bisphosphate => myo-Inositol 4-phosphate. 1D-myo-Inositol 1,3,4-trisphosphate + H2O <=> D-myo-Inositol 3,4-bisphosphate + Orthophosphate (R03427, EC 3.1.3.57). Catalysed by inositol polyphosphate 1-phosphatase: Ipp (123715584).
* myo-Inositol 4-phosphate => myo-Inositol. myo-Inositol 4-phosphate + H2O <=> myo-Inositol + Orthophosphate (R01186, EC 3.1.3.25). Catalysed by myo-inositol-1(or 4)-monophosphatase: 123711974.
* D-myo-Inositol 1,4,5-trisphosphate => 1D-myo-Inositol 1,3,4,5-tetrakisphosphate. ATP + D-myo-Inositol 1,4,5-trisphosphate <=> ADP + 1D-myo-Inositol 1,3,4,5-tetrakisphosphate (R03433, EC 2.7.1.127). Catalysed by 1D-myo-inositol-triphosphate 3-kinase: IP3K2 (123715321), IP3K1 (123719427).
* 1D-myo-Inositol 1,3,4-trisphosphate => D-myo-Inositol 3,4-bisphosphate. 1D-myo-Inositol 1,4-bisphosphate + H2O <=> myo-Inositol 4-phosphate + Orthophosphate (R03393, EC 3.1.3.57). Catalysed by inositol polyphosphate 1-phosphatase: Ipp.
* 1D-myo-Inositol 1,3,4-trisphosphate => 1D-myo-Inositol 1,3,4,6-tetrakisphosphate. ATP + 1D-myo-Inositol 1,3,4-trisphosphate <=> ADP + 1D-myo-Inositol 1,3,4,6-tetrakisphosphate (R03429, EC 2.7.1.159). Catalysed by inositol-1,3,4-trisphosphate 5/6-kinase / inositol-tetrakisphosphate 1-kinase: 123717600.
* 1D-myo-Inositol 1,3,4,6-tetrakisphosphate => 1D-myo-Inositol 1,3,4,5,6-pentakisphosphate. ATP + 1D-myo-Inositol 1,3,4,6-tetrakisphosphate <=> ADP + 1D-myo-Inositol 1,3,4,5,6-pentakisphosphate (R03478, EC 2.7.1.140). Catalysed by inositol-polyphosphate multikinase: Ipk2 (123713117).
* Phytic acid => 1-Diphosinositol pentakisphosphate. ATP + Phytic acid <=> ADP + 1-Diphosinositol pentakisphosphate (R05799, EC 2.7.4.24). Catalysed by inositol-hexakisphosphate/diphosphoinositol-pentakisphosphate 1-kinase: l(1)G0196 (123717343).
* 1-Diphosinositol pentakisphosphate => 1D-myo-Inositol 1,5-bis(diphosphate) 2,3,4,6-tetrakisphosphate. ATP + 1-Diphosinositol pentakisphosphate <=> ADP + 1D-myo-Inositol 1,5-bis(diphosphate) 2,3,4,6-tetrakisphosphate (R10548, EC 2.7.4.21). Catalysed by inositol-hexakisphosphate 5-kinase: Ip6k (123709231).
* Phytic acid => 5-PP-InsP5. ATP + Phytic acid <=> ADP + 5-PP-InsP5 (R09087, EC 2.7.4.21). Catalysed by inositol-hexakisphosphate 5-kinase: Ip6k.
* 5-PP-InsP5 => 1D-myo-Inositol 1,5-bis(diphosphate) 2,3,4,6-tetrakisphosphate. ATP + 5-PP-InsP5 <=> ADP + 1D-myo-Inositol 1,5-bis(diphosphate) 2,3,4,6-tetrakisphosphate (R08964, EC 2.7.4.24). Catalysed by inositol-hexakisphosphate/diphosphoinositol-pentakisphosphate 1-kinase: l(1)G0196.
* 1D-myo-Inositol 1,3,4,5-tetrakisphosphate => 1D-myo-Inositol 1,3,4,5,6-pentakisphosphate. ATP + 1D-myo-Inositol 1,3,4,5-tetrakisphosphate <=> ADP + 1D-myo-Inositol 1,3,4,5,6-pentakisphosphate (R10953, EC 2.7.1.151). Catalysed by inositol-polyphosphate multikinase: Ipk2.
* D-myo-Inositol 1,4,5-trisphosphate => 1D-myo-Inositol 1,4,5,6-tetrakisphosphate. ATP + D-myo-Inositol 1,4,5-trisphosphate <=> ADP + 1D-myo-Inositol 1,4,5,6-tetrakisphosphate (R05800, EC 2.7.1.151). Catalysed by inositol-polyphosphate multikinase: Ipk2.
* 1D-myo-Inositol 1,4,5,6-tetrakisphosphate => 1D-myo-Inositol 1,3,4,5,6-pentakisphosphate. ATP + 1D-myo-Inositol 1,4,5,6-tetrakisphosphate <=> ADP + 1D-myo-Inositol 1,3,4,5,6-pentakisphosphate (R05801, EC 2.7.1.151). Catalysed by inositol-polyphosphate multikinase: Ipk2.
* 1-Phosphatidyl-D-myo-inositol 4,5-bisphosphate => 1-Phosphatidyl-1D-myo-inositol 4-phosphate. 1-Phosphatidyl-D-myo-inositol 4,5-bisphosphate + H2O <=> 1-Phosphatidyl-1D-myo-inositol 4-phosphate + Orthophosphate (R04404, EC 3.1.3.36). Catalysed by inositol polyphosphate 5-phosphatase INPP5B/F: Ocrl (123707985); inositol polyphosphate 5-phosphatase INPP5E: INPP5E (123717060); synaptojanin: Synj (123720146).
* 1-Phosphatidyl-1D-myo-inositol 4-phosphate => 1-Phosphatidyl-1D-myo-inositol 3,4-bisphosphate. ATP + 1-Phosphatidyl-1D-myo-inositol 4-phosphate <=> ADP + 1-Phosphatidyl-1D-myo-inositol 3,4-bisphosphate (R05795, EC 2.7.1.154). Catalysed by phosphatidylinositol-4-phosphate 3-kinase: Pi3K68D (123711500); phosphoinositide-3-kinase regulatory subunit alpha/beta/delta: Pi3K21B (123717367).
* 1-Phosphatidyl-D-myo-inositol => 1-Phosphatidyl-1D-myo-inositol 3-phosphate. ATP + 1-Phosphatidyl-D-myo-inositol <=> ADP + 1-Phosphatidyl-1D-myo-inositol 3-phosphate (R03362, EC 2.7.1.137, 2.7.1.154). Catalysed by phosphatidylinositol 3-kinase: Pi3K59F (123707796); phosphatidylinositol-4-phosphate 3-kinase: Pi3K68D; phosphoinositide-3-kinase regulatory subunit alpha/beta/delta: Pi3K21B.
* 1-Phosphatidyl-1D-myo-inositol 3,5-bisphosphate => 1-Phosphatidyl-1D-myo-inositol 5-phosphate. 1-Phosphatidyl-1D-myo-inositol 3,5-bisphosphate + H2O <=> 1-Phosphatidyl-1D-myo-inositol 5-phosphate + Orthophosphate (R10928, EC 3.1.3.95). Catalysed by myotubularin-related protein 1/2: mtm (123707368); myotubularin-related protein 6/7/8: Mtmr6 (123712018).
* 1-Phosphatidyl-1D-myo-inositol 5-phosphate => 1-Phosphatidyl-D-myo-inositol 4,5-bisphosphate. ATP + 1-Phosphatidyl-1D-myo-inositol 5-phosphate <=> ADP + 1-Phosphatidyl-D-myo-inositol 4,5-bisphosphate (R05803, EC 2.7.1.149). Catalysed by 1-phosphatidylinositol-5-phosphate 4-kinase: PIP4K (123707723).
* 1-Phosphatidyl-D-myo-inositol 4,5-bisphosphate => Phosphatidylinositol-3,4,5-trisphosphate. ATP + 1-Phosphatidyl-D-myo-inositol 4,5-bisphosphate <=> ADP + Phosphatidylinositol-3,4,5-trisphosphate (R04545, EC 2.7.1.153). Catalysed by phosphatidylinositol-4,5-bisphosphate 3-kinase catalytic subunit alpha/beta/delta: Pi3K92E (123708079); phosphoinositide-3-kinase regulatory subunit alpha/beta/delta: Pi3K21B.
* 1-Phosphatidyl-D-myo-inositol 4,5-bisphosphate => 1-Phosphatidyl-1D-myo-inositol 5-phosphate. 1-Phosphatidyl-D-myo-inositol 4,5-bisphosphate + H2O <=> 1-Phosphatidyl-1D-myo-inositol 5-phosphate + Orthophosphate (R08981, EC 3.1.3.78). Catalysed by phosphatidylinositol-4,5-bisphosphate 4-phosphatase: 123708002.
* Phosphatidylinositol-3,4,5-trisphosphate => 1-Phosphatidyl-1D-myo-inositol 3,4-bisphosphate. Phosphatidylinositol-3,4,5-trisphosphate + H2O <=> 1-Phosphatidyl-1D-myo-inositol 3,4-bisphosphate + Orthophosphate (R09827, EC 3.1.3.36). Catalysed by inositol polyphosphate 5-phosphatase INPP5B/F: Ocrl; inositol polyphosphate 5-phosphatase INPP5E: INPP5E; synaptojanin: Synj.
* 1-Phosphatidyl-1D-myo-inositol 4-phosphate => 1,2-Diacyl-sn-glycerol + 1D-myo-Inositol 1,4-bisphosphate. 1-Phosphatidyl-1D-myo-inositol 4-phosphate + H2O <=> 1D-myo-Inositol 1,4-bisphosphate + 1,2-Diacyl-sn-glycerol (R10952, EC 3.1.4.11). Catalysed by phosphatidylinositol phospholipase C, gamma-1: sl; phosphatidylinositol phospholipase C, beta: norpA, Plc21C; phosphatidylinositol phospholipase C, epsilon: 123718025.
* 1-Phosphatidyl-1D-myo-inositol 4-phosphate => 1-Phosphatidyl-D-myo-inositol. 1-Phosphatidyl-1D-myo-inositol 4-phosphate + H2O <=> 1-Phosphatidyl-D-myo-inositol + Orthophosphate (R11680, EC 3.1.3.-). Catalysed by phosphatidylinositol 4-phosphatase: Sac1 (123707270); phosphatidylinositol 4-phosphatase: sp3 (123706660).

[Other genes on the map]
* 123714812: putative inositol monophosphatase 3 [K15759; EC 3.1.3.7]
* Itpr (123715822): inositol 1,4,5-trisphosphate receptor isoform X1 [K04958]
* Pkc53E (123710462): protein kinase C, brain isozyme isoform X1 [K02677; EC 2.7.11.13]
* 123709288: calmodulin-A-like isoform X1 [K02183]
* Eip63F-1 (123709405): calcium-binding protein E63-1 isoform X1 [K02183]
* 123713596: calmodulin-alpha isoform X1 [K02183]
* 123714808: calmodulin-like protein 4 [K02183]
